Pathway: Pinene, camphor and geraniol degradation - Blastococcus montanus
KEGG pathway bmon00907
Organism: Blastococcus montanus (Prokaryotes > Bacteria > Actinomycetota > Blastococcus)
Projected from a reference pathway through KEGG orthologs, so not all of it need apply to this organism.
Only part of this genome's gene assignments is listed here.
Class: Metabolism > Metabolism of terpenoids and polyketides

Reactions:
3-Hydroxy-3-(4-methylpent-3-en-1-yl)glutaryl-CoA => 7-Methyl-3-oxo-6-octenoyl-CoA. 3-Hydroxy-3-(4-methylpent-3-en-1-yl)glutaryl-CoA <=> 7-Methyl-3-oxo-6-octenoyl-CoA + Acetate (R08090, EC 4.1.3.4). Catalysed by hydroxymethylglutaryl-CoA lyase: ABDB74_20340.
